Organism: Brassica oleracea
Source: MapMan bin assignment (PLAZA 5.0)

Genes assigned to this bin (9):
BolC1t02198H, BolC2t07698H, BolC2t12353H, BolC3t18544H, BolC3t18889H, BolC8t48666H, BolC8t50000H, BolC9t53853H, BolC9t57518H

MapMan bin: Chromatin organisation > chromatin structure > structure modulation > regulatory factor (DEK)
Identifier: 12.1.4.1
Parent bin: Chromatin organisation > chromatin structure > structure modulation
